Pentose phosphate pathway in Comamonas testosteroni CNB 2
Subsystem of AGORA2 Comamonas testosteroni CNB 2, a genome-scale metabolic model of Comamonas testosteroni CNB 2, version 2.01. It holds 12 reactions and 13 genes.

reaction | equation | compartment | EC | gene rule | PMID
AC2DHOR: gluconate 2-dehydrogenase (acceptor) | FAD + D-gluconate → 2-Dehydro-D-gluconate + FADH2 | cytosol | 1.1.99.3 | g.2973.peg.2864 or g.2973.peg.2964 or g.2973.peg.2117 | -
GLCDepp: Glucose dehydrogenase (ubiquinone-8 as acceptor), periplasmatic | D-glucose [periplasm] + H2O [periplasm] + Ubiquinone-8 [cytosol] → D-gluconate [periplasm] + H+ [periplasm] + Ubiquinol-8 [cytosol] | several | - | - | -
GNK: gluconokinase | ATP + D-gluconate → 6-Phospho-D-gluconate + ADP + H+ | cytosol | 2.7.1.12 | g.2973.peg.2445 or g.2973.peg.2445 | -
EDD: 6-phosphogluconate dehydratase | 6-Phospho-D-gluconate → 2-Dehydro-3-deoxy-D-gluconate 6-phosphate + H2O | cytosol | 4.2.1.12 | 688245.4.3646_2.peg | -
EDA: 2-dehydro-3-deoxy-phosphogluconate aldolase | 2-Dehydro-3-deoxy-D-gluconate 6-phosphate → Glyceraldehyde 3-phosphate + Pyruvate | cytosol | 4.1.2.14 | - | -
TALA: Transaldolase | Glyceraldehyde 3-phosphate + Sedoheptulose 7-phosphate ⇌ D-Erythrose 4-phosphate + D-Fructose 6-phosphate | cytosol | 2.2.1.2 | 688245.4.806_41.peg | -
FBA3: Sedoheptulose 1,7-bisphosphate D-glyceraldehyde-3-phosphate-lyase | Sedoheptulose 1,7-bisphosphate ⇌ Dihydroxyacetone phosphate + D-Erythrose 4-phosphate | cytosol | 4.1.2.13 | g.2973.peg.4276 | -
TKT2: Transketolase | D-Erythrose 4-phosphate + D-xylulose 5-phosphate(2-) ⇌ D-Fructose 6-phosphate + Glyceraldehyde 3-phosphate | cytosol | 2.2.1.1 | 688245.4.4876_42.peg | -
TKT1: Transketolase | alpha-D-Ribose 5-phosphate + D-xylulose 5-phosphate(2-) ⇌ Glyceraldehyde 3-phosphate + Sedoheptulose 7-phosphate | cytosol | 2.2.1.1 | 688245.4.4876_42.peg | -
PFK_3: ATPSedoheptulose 7-phosphate 1-phosphotransferase | ATP + Sedoheptulose 7-phosphate → ADP + H+ + Sedoheptulose 1,7-bisphosphate | cytosol | 2.7.1.11 | g.2973.peg.190 | -
PRPPS: Phosphoribosylpyrophosphate Synthetase | ATP + alpha-D-Ribose 5-phosphate ⇌ AMP + H+ + 5-Phospho-alpha-D-ribose 1-diphosphate | cytosol | 2.7.6.1 | g.2973.peg.4947 | -
RPE: Ribulose 5-Phosphate 3-Epimerase | D-ribulose 5-phosphate(2-) ⇌ D-xylulose 5-phosphate(2-) | cytosol | 5.1.3.1 | g.2973.peg.4637 or (g.2973.peg.2184 or g.2973.peg.3780) | -